Pathway: Integrated stress response (ISR) signaling pathway - Limibacterium fermenti
KEGG pathway lfg04156
Organism: Limibacterium fermenti (Prokaryotes > Bacteria > Bacteroidota > Limibacterium)
The steps and any description are KEGG's general ones. This genome's genes are matched to them by orthology.
Only part of this genome's gene assignments is listed here.
Class: Cellular Processes > Cell growth and death

Genes:
- dnaK (ABNK31_01480): molecular chaperone DnaK [K04043]
- groL (ABNK31_02485): chaperonin GroEL [K04077; EC 5.6.1.7]
- htpG (ABNK31_10580): molecular chaperone HtpG [K04079]
